Ribosome 50S subunit in Phocaeicola salanitronis DSM 18170

Genome GCF_000190575.1 (Bacteroidota); 32 of 33 orthologous groups present.

- RplA, Ribosomal protein L1 (COG0081): BACSA_RS12645 (WP_013618476.1, 233 aa)
- RplB, Ribosomal protein L2 (COG0090): BACSA_RS10085 (WP_013618003.1, 273 aa)
- RplC, Ribosomal protein L3 (COG0087): BACSA_RS10100 (WP_013618006.1, 205 aa)
- RplD, Ribosomal protein L4 (COG0088): BACSA_RS10095 (WP_013618005.1, 209 aa)
- RplE, Ribosomal protein L5 (COG0094): BACSA_RS10040 (WP_013617994.1, 185 aa)
- RplF, Ribosomal protein L6P/L9E (COG0097): BACSA_RS10025 (WP_013617991.1, 189 aa)
- RplI, Ribosomal protein L9 (COG0359): BACSA_RS05090 (WP_013617045.1, 149 aa)
- RplJ, Ribosomal protein L10 (COG0244): BACSA_RS12650 (WP_013618477.1, 171 aa)
- RplK, Ribosomal protein L11 (COG0080): BACSA_RS12640 (WP_013618475.1, 147 aa)
- RplL, Ribosomal protein L7/L12 (COG0222): BACSA_RS12655 (WP_007564160.1, 125 aa)
- RplM, Ribosomal protein L13 (COG0102): BACSA_RS09475 (WP_013617887.1, 153 aa)
- RplN, Ribosomal protein L14 (COG0093): BACSA_RS10050 (WP_013617996.1, 121 aa)
- RplO, Ribosomal protein L15 (COG0200): BACSA_RS10005 (WP_013617987.1, 148 aa)
- RplP, Ribosomal protein L16/L10AE (COG0197): BACSA_RS10065 (WP_013617999.1, 143 aa)
- RplQ, Ribosomal protein L17 (COG0203): BACSA_RS09965 (WP_013617978.1, 170 aa)
- RplR, Ribosomal protein L18 (COG0256): BACSA_RS10020 (WP_013617990.1, 113 aa)
- RplS, Ribosomal protein L19 (COG0335): BACSA_RS15155 (WP_013618912.1, 116 aa)
- RplT, Ribosomal protein L20 (COG0292): BACSA_RS08360 (WP_013617675.1, 116 aa)
- RplU, Ribosomal protein L21 (COG0261): BACSA_RS06220 (WP_013617251.1, 105 aa)
- RplV, Ribosomal protein L22 (COG0091): BACSA_RS10075 (WP_013618001.1, 135 aa)
- RplW, Ribosomal protein L23 (COG0089): BACSA_RS10090 (WP_013618004.1, 97 aa)
- RplX, Ribosomal protein L24 (COG0198): BACSA_RS10045 (WP_013617995.1, 107 aa)
- RplY, Ribosomal protein L25 (general stress protein Ctc) (COG1825): BACSA_RS06260 (WP_013617259.1, 198 aa)
- RpmA, Ribosomal protein L27 (COG0211): BACSA_RS06225 (WP_013617252.1, 90 aa)
- RpmB, Ribosomal protein L28 (COG0227): BACSA_RS02915 (WP_013616631.1, 86 aa)
- RpmD, Ribosomal protein L30/L7E (COG1841): BACSA_RS10010 (WP_013617988.1, 58 aa)
- RpmE, Ribosomal protein L31 (COG0254): BACSA_RS09410 (WP_013617874.1, 83 aa)
- RpmF, Ribosomal protein L32 (COG0333): BACSA_RS19460 (WP_007565939.1, 61 aa)
- RpmG, Ribosomal protein L33 (COG0267): BACSA_RS02920 (WP_013616632.1, 62 aa)
- RpmH, Ribosomal protein L34 (COG0230): BACSA_RS19280 (WP_007571228.1, 53 aa)
- RpmI, Ribosomal protein L35 (COG0291): BACSA_RS08365 (WP_013617676.1, 65 aa)
- RpmJ, Ribosomal protein L36 (COG0257): BACSA_RS19355 (WP_013617983.1, 38 aa)
Not found in this genome: RpmC (COG0255)
